Dafachronic acid biosynthesis in Atractosteus spatula

Class: Steroid hormone biosynthesis. Proteins placed by automatic annotation (unreviewed entries).

Member: cholesterol 7-desaturase (EC 1.14.19.21). Genes: Daf36 (GTO95_0018390, A0A8J7P4A2)
  cholesterol + NADPH + O2 + H(+) = 7-dehydrocholesterol + NADP(+) + 2 H2O [RHEA:45024]
  cholesterol + NADH + O2 + H(+) = 7-dehydrocholesterol + NAD(+) + 2 H2O [RHEA:51644]
